Protein lipoylation via endogenous pathway in Nostoc sphaeroides CCNUC1

Class: Protein modification. Proteins placed by automatic annotation (unreviewed entries).

Sub-pathway: protein N(6)-(lipoyl)lysine from octanoyl-[acyl-carrier-protein]
Step 1 of 2: lipoyl(octanoyl) transferase (EC 2.3.1.181). Genes: lipB (GXM_01700, A0A5P8VV01)
  octanoyl-[ACP] + L-lysyl-[protein] = N(6)-octanoyl-L-lysyl-[protein] + holo-[ACP] + H(+) [RHEA:17665]
Step 2 of 2: lipoyl synthase (EC 2.8.1.8). Genes: lipA (GXM_02977, A0A5P8VYL8), lipA (GXM_06435, A0A5P8W8Q8)
  [[Fe-S] cluster scaffold protein carrying a second [4Fe-4S](2+) cluster] + N(6)-octanoyl-L-lysyl-[protein] + 2 oxidized [2Fe-2S]-[ferredoxin] + 2 S-adenosyl-L-methionine + 4 H(+) = [[Fe-S] cluster scaffold protein] + N(6)-[(R)-dihydrolipoyl]-L-lysyl-[protein] + 4 Fe(3+) + 2 hydrogen sulfide + 2 5'-deoxyadenosine + 2 L-methionine + 2 reduced [2Fe-2S]-[ferredoxin] [RHEA:16585]
